Organism: Glutamicibacter mishrai. Proteins placed by automatic annotation (unreviewed entries).

Member: phosphoenolpyruvate carboxykinase (GTP) (EC 4.1.1.32). Genes: pckG (D3791_10865, A0A6H0SKB4)
  oxaloacetate + GTP = phosphoenolpyruvate + GDP + CO2 [RHEA:10388]
Member: fructose-bisphosphatase (EC 3.1.3.11). Genes: glpX (D3791_12095, A0A6H0SJB7)
  beta-D-fructose 1,6-bisphosphate + H2O = beta-D-fructose 6-phosphate + phosphate [RHEA:11064]
Member: triose-phosphate isomerase (EC 5.3.1.1). Genes: tpiA (D3791_00920, A0A6H0SII5)
  D-glyceraldehyde 3-phosphate = dihydroxyacetone phosphate [RHEA:18585]
Member: pyruvate carboxylase (EC 6.4.1.1). Genes: D3791_14055 (A0A6H0SLU3)
  hydrogencarbonate + pyruvate + ATP = oxaloacetate + ADP + phosphate + H(+) [RHEA:20844]

Pathway: gluconeogenesis (carbohydrate biosynthesis) in Glutamicibacter mishrai.
